# Ankrd13a
Organism: Rattus norvegicus (translated from human by orthology)
Identifier: A0A8I5ZL63

Regulation collected from pathway and interaction resources:
- A6J4J4 acts on Ankrd13a [SPIKE; PMID 17525332]
- A0A0G2JSI8 regulates transcription of Ankrd13a [HTRIdb; PMID 20610535]
- Foxp3 regulates transcription of Ankrd13a [HTRIdb; PMID 20554955]
- Binding partners, no direction known: A0A0G2JZP9 [HINT, SPIKE; PMID 31985874, 15231748]; Laptm5 [HPRD, SPIKE; PMID 15231748]; Rnf11l2 [HINT, SPIKE; PMID 31985874, 15231748]